Organism: Angiostrongylus cantonensis. Proteins placed by automatic annotation (unreviewed entries).

Sub-pathway: D-ribose 5-phosphate from D-ribulose 5-phosphate (non-oxidative stage)
Step 1 of 1: ribose-5-phosphate isomerase (EC 5.3.1.6). Genes: A0A0K0DP75
  aldehydo-D-ribose 5-phosphate = D-ribulose 5-phosphate [RHEA:14657]

Sub-pathway: D-glyceraldehyde 3-phosphate and beta-D-fructose 6-phosphate from D-ribose 5-phosphate and D-xylulose 5-phosphate (non-oxidative stage)
Step 2 of 3: transaldolase (EC 2.2.1.2). Genes: A0A0K0DHN4
  D-sedoheptulose 7-phosphate + D-glyceraldehyde 3-phosphate = D-erythrose 4-phosphate + beta-D-fructose 6-phosphate [RHEA:17053]

Sub-pathway: D-ribulose 5-phosphate from D-glucose 6-phosphate (oxidative stage)
Step 1 of 3: glucose-6-phosphate dehydrogenase (NADP(+)) (EC 1.1.1.49); glucose-6-phosphate dehydrogenase [NAD(P)(+)] (EC 1.1.1.363). Genes: A0A158PAL4
  D-glucose 6-phosphate + NADP(+) = 6-phospho-D-glucono-1,5-lactone + NADPH + H(+) [RHEA:15841]
Step 2 of 3: 6-phosphogluconolactonase (EC 3.1.1.31). Genes: A0A0K0D3T8
  6-phospho-D-glucono-1,5-lactone + H2O = 6-phospho-D-gluconate + H(+) [RHEA:12556]
Step 3 of 3: phosphogluconate dehydrogenase (NADP(+)-dependent, decarboxylating) (EC 1.1.1.44). Genes: A0A0K0D228, A0A0K0DPZ8
  6-phospho-D-gluconate + NADP(+) = D-ribulose 5-phosphate + CO2 + NADPH [RHEA:10116]

Pathway: pentose phosphate pathway (carbohydrate degradation) in Angiostrongylus cantonensis.
